Organism: Alloyangia pacifica YSBP01, genome GCF_003111685.1 (Alphaproteobacteria); 7 of 7 orthologous groups of one pathway present.

- NqrA, Na+-transporting NADH:ubiquinone oxidoreductase, subunit NqrA (COG1726; EC 7.2.1.1): CEW88_RS14035 (WP_108968167.1, 447 aa)
  a ubiquinone + n Na(+)(in) + NADH + H(+) = a ubiquinol + n Na(+)(out) + NAD(+)
- NqrB, Na+-transporting NADH:ubiquinone oxidoreductase, subunit NqrB (COG1805; EC 7.2.1.1): CEW88_RS14030 (WP_108968165.1, 399 aa)
  a ubiquinone + n Na(+)(in) + NADH + H(+) = a ubiquinol + n Na(+)(out) + NAD(+)
- NqrC, Na+-transporting NADH:ubiquinone oxidoreductase, subunit NqrC (COG2869; EC 7.2.1.1): CEW88_RS14025 (WP_108968163.1, 269 aa)
  a ubiquinone + n Na(+)(in) + NADH + H(+) = a ubiquinol + n Na(+)(out) + NAD(+)
- NqrD, Na+-transporting NADH:ubiquinone oxidoreductase, subunit NqrD (COG1347; EC 7.2.1.1): CEW88_RS14020 (WP_108968161.1, 217 aa)
  a ubiquinone + n Na(+)(in) + NADH + H(+) = a ubiquinol + n Na(+)(out) + NAD(+)
- NqrE, Na+-transporting NADH:ubiquinone oxidoreductase, subunit NqrE (COG2209; EC 7.2.1.1): CEW88_RS14015 (WP_092423013.1, 202 aa)
  a ubiquinone + n Na(+)(in) + NADH + H(+) = a ubiquinol + n Na(+)(out) + NAD(+)
- NqrF, Na+-transporting NADH:ubiquinone oxidoreductase, subunit NqrF (COG2871; EC 7.2.1.1): CEW88_RS14010 (WP_108968159.1, 407 aa)
  a ubiquinone + n Na(+)(in) + NADH + H(+) = a ubiquinol + n Na(+)(out) + NAD(+)
- NqrM, Na+-NQR maturation protein NqrM (COG2991): CEW88_RS14045 (WP_108968169.1, 82 aa)

Pathway or system: Na+-translocating NADH dehydrogenase.
